AGORA2 Streptococcus salivarius ERR2221359: Galactose metabolism
Organism: Streptococcus salivarius ERR2221359
7 reactions and 9 genes.

1. 6-phospho-beta-galactosidase (6PGALSZ2i), EC 3.2.1.85
   Water + Lactose 6-phosphate ⇌ 6-Phospho-D-galactose + beta D-glucose  (cytosol)
   Genes: ERR2221359.contigs.RAST.CDS.1280
   MetaNetX MNXR59466

2. galactose-6-phosphate isomerase (GAL6PI), EC 5.3.1.26
   6-Phospho-D-galactose ⇌ D-Tagatose 6-phosphate  (cytosol)
   Genes: ERR2221359.contigs.RAST.CDS.1275 or ERR2221359.contigs.RAST.CDS.1276
   MetaNetX MNXR55526

3. Galactokinase (GALK), EC 2.7.1.6
   ATP + D-Galactose → ADP + D-galactopyranose 1-phosphate + proton  (cytosol)
   Genes: ERR2221359.contigs.RAST.CDS.1772
   MetaNetX MNXR32659

4. Galactose-1-Phosphate Uridylyltransferase (GALT), EC 2.7.7.10, 2.7.7.64
   D-galactopyranose 1-phosphate + proton + UTP ⇌ Diphosphate + UDP-D-galactose(2-)  (cytosol)
   Genes: ERR2221359.contigs.RAST.CDS.1771
   Rhea 14212; KEGG R00502; MetaNetX MNXR100014

5. UDPglucose 4-Epimerase (UDPG4E), EC 5.1.3.2
   UDPglucose ⇌ UDP-D-galactose(2-)  (cytosol)
   Genes: ERR2221359.contigs.RAST.CDS.1770 or ERR2221359.contigs.RAST.CDS.109
   KEGG R00291; MetaNetX MNXR105057

6. UTP-Glucose-1-Phosphate Uridylyltransferase (GALU), EC 2.7.7.9
   D-Glucose 1-phosphate + proton + UTP ⇌ Diphosphate + UDPglucose  (cytosol)
   Genes: ERR2221359.contigs.RAST.CDS.1338
   MetaNetX MNXR69105

7. Tagatose-bisphosphate aldolase (TGBPA), EC 4.1.2.40
   D-Tagatose 1,6-biphosphate ⇌ Dihydroxyacetone phosphate + Glyceraldehyde 3-phosphate  (cytosol)
   Genes: ERR2221359.contigs.RAST.CDS.1277
   MetaNetX MNXR51075